Organism: Microvirga makkahensis. Proteins placed by automatic annotation (unreviewed entries).

Sub-pathway: cob(II)yrinate a,c-diamide from precorrin-2 (aerobic route)
Step 9 of 10: hydrogenobyrinic acid a,c-diamide synthase (glutamine-hydrolyzing) (EC 6.3.5.9). Genes: cobB (GR328_21040, A0A7X3MVC4)
  hydrogenobyrinate + 2 L-glutamine + 2 ATP + 2 H2O = hydrogenobyrinate a,c-diamide + 2 L-glutamate + 2 ADP + 2 phosphate + 2 H(+) [RHEA:12544]

Sub-pathway: cob(II)yrinate a,c-diamide from sirohydrochlorin (anaerobic route)
Step 6 of 10: cobalt-precorrin-5B (C(1))-methyltransferase (EC 2.1.1.195). Genes: cbiD (GR328_21050, A0A7X3MVA4)
  Co-precorrin-5B + S-adenosyl-L-methionine = Co-precorrin-6A + S-adenosyl-L-homocysteine [RHEA:26285]

Sub-pathway: adenosylcobalamin from cob(II)yrinate a,c-diamide
Step 2 of 7: corrinoid adenosyltransferase (EC 2.5.1.17). Genes: cobO (GR328_21115, A0A7X3MVD4)
  2 cob(II)yrinate a,c diamide + reduced [electron-transfer flavoprotein] + 2 ATP = 2 adenosylcob(III)yrinate a,c-diamide + 2 triphosphate + oxidized [electron-transfer flavoprotein] + 3 H(+) [RHEA:11528]
  2 cob(II)alamin + reduced [electron-transfer flavoprotein] + 2 ATP = 2 adenosylcob(III)alamin + 2 triphosphate + oxidized [electron-transfer flavoprotein] + 3 H(+) [RHEA:28671]
Step 2 of 7: corrinoid adenosyltransferase (EC 2.5.1.17). Genes: GR328_25575 (A0A7X3MXB4)
  2 cob(II)alamin + reduced [electron-transfer flavoprotein] + 2 ATP = 2 adenosylcob(III)alamin + 2 triphosphate + oxidized [electron-transfer flavoprotein] + 3 H(+) [RHEA:28671]
  2 cob(II)yrinate a,c diamide + reduced [electron-transfer flavoprotein] + 2 ATP = 2 adenosylcob(III)yrinate a,c-diamide + 2 triphosphate + oxidized [electron-transfer flavoprotein] + 3 H(+) [RHEA:11528]
Step 5 of 7: adenosylcobinamide-phosphate guanylyltransferase (EC 2.7.7.62); adenosylcobinamide kinase (EC 2.7.1.156). Genes: cobU (GR328_21570, A0A7X3SQX7)
  adenosylcob(III)inamide phosphate + GTP + H(+) = adenosylcob(III)inamide-GDP + diphosphate [RHEA:22712]
  adenosylcob(III)inamide + GTP = adenosylcob(III)inamide phosphate + GDP + H(+) [RHEA:15765]
  adenosylcob(III)inamide + ATP = adenosylcob(III)inamide phosphate + ADP + H(+) [RHEA:15769]
Step 7 of 7: adenosylcobinamide-GDP ribazoletransferase (EC 2.7.8.26). Genes: cobS (GR328_20920, A0A7X3MVE5)
  alpha-ribazole + adenosylcob(III)inamide-GDP = adenosylcob(III)alamin + GMP + H(+) [RHEA:16049]
  alpha-ribazole 5'-phosphate + adenosylcob(III)inamide-GDP = adenosylcob(III)alamin 5'-phosphate + GMP + H(+) [RHEA:23560]

Not placed at a step:
Member: threonine-phosphate decarboxylase (EC 4.1.1.81). Genes: GR328_21130 (A0A7X3MVC9)
  O-phospho-L-threonine + H(+) = (R)-1-aminopropan-2-yl phosphate + CO2 [RHEA:11492]
Other members. Genes: cobM (GR328_21055, A0A7X3MVB8), cobD (GR328_21125, A0A7X3MVC2), cbiE (GR328_21065, A0A7X3MVC8), cobJ (GR328_21075, A0A7X3MVF9), GR328_21070 (A0A7X3MVI0), cobQ (GR328_21120, A0A7X3MVU3), GR328_21080 (A0A7X3SQW1), GR328_21085 (A0A7X3SR30)

Pathway: adenosylcobalamin biosynthesis (cofactor biosynthesis) in Microvirga makkahensis.
